RNA biosynthesis > transcriptional regulation > NF-Y transcription factor complex
Trochodendron aralioides, MapMan bin assignment (PLAZA 5.0)

Identifier: 15.5.49
Parent bin: RNA biosynthesis > transcriptional regulation
Child terms with annotated genes: RNA biosynthesis > transcriptional regulation > NF-Y transcription factor complex > component NF-YA (12); RNA biosynthesis > transcriptional regulation > NF-Y transcription factor complex > component NF-YB (17); RNA biosynthesis > transcriptional regulation > NF-Y transcription factor complex > component NF-YC (10)

RNA biosynthesis > transcriptional regulation > NF-Y transcription factor complex > component NF-YA (12):
TAR633G2356 TAR624G0895 TAR623G1120 TAR636G3070 TAR369G0405 TAR626G0327 TAR369G0774 TAR627G0141 TAR636G0164 TAR626G0411 TAR383G0575 TAR633G2183

RNA biosynthesis > transcriptional regulation > NF-Y transcription factor complex > component NF-YB (17):
- TAR362G0302
- TAR365G0249
- TAR369G0422
- TAR623G1048
- TAR624G0669
- TAR624G1417
- TAR624G1448
- TAR625G1535
- TAR626G1078
- TAR626G1322
- TAR629G1704
- TAR629G3062
- TAR633G0099
- TAR633G0573
- TAR633G2714
- TAR636G1067
- TAR636G2346

RNA biosynthesis > transcriptional regulation > NF-Y transcription factor complex > component NF-YC (10):
- TAR374G0672
- TAR365G0340
- TAR622G0989
- TAR629G0558
- TAR629G0626
- TAR624G0492
- TAR362G0975
- TAR375G1131
- TAR367G0004
- TAR374G0980
